Phosphatidylinositol phosphate biosynthesis in Streptomyces tubercidicus

Class: Phospholipid metabolism. Proteins placed by automatic annotation (unreviewed entries).

Member. Genes: Stube_57200 (A0A640V029)
  a CDP-1,2-diacyl-sn-glycerol + 1D-myo-inositol 3-phosphate = a 1,2-diacyl-sn-glycero-3-phospho-(1D-myo-inositol-3-phosphate) + CMP + H(+) [RHEA:60504]
  1,2-di-(9Z-octadecenoyl)-sn-glycero-3-cytidine-5'-diphosphate + 1D-myo-inositol 3-phosphate = 1,2-di-(9Z-octadecenoyl)-sn-glycero-3-phospho-(1D-myo-inositol-3-phosphate) + CMP + H(+) [RHEA:61216]
